# Monobactam biosynthesis - Fischerella sp. NIES-3754
KEGG pathway fis00261
Organism: Fischerella sp. NIES-3754 (Prokaryotes > Bacteria > Cyanobacteriota > Fischerella)
Genes are placed on KEGG's reference pathway by orthology. The organism may not use every step.
Class: Metabolism > Biosynthesis of other secondary metabolites

[Reactions]
* L-4-Hydroxyphenylglycine + L-Arginine + L-Serine => Nocardicin G. 5 ATP + 3 L-4-Hydroxyphenylglycine + L-Arginine + L-Serine + H2O <=> 5 AMP + 5 Diphosphate + Nocardicin G + L-4-Hydroxyphenylglycyl-L-arginine (R10880). Catalysed by MbtH protein: FIS3754_19030.
* L-Aspartate => 4-Phospho-L-aspartate. ATP + L-Aspartate <=> ADP + 4-Phospho-L-aspartate (R00480, EC 2.7.2.4). Catalysed by aspartate kinase: FIS3754_25430.
* Sulfate => Adenylyl sulfate. ATP + Sulfate <=> Diphosphate + Adenylyl sulfate (R00529, EC 2.7.7.4). Catalysed by sulfate adenylyltransferase: FIS3754_42760.
* Pyruvate + L-Aspartate 4-semialdehyde => (2S,4S)-4-Hydroxy-2,3,4,5-tetrahydrodipicolinate. L-Aspartate 4-semialdehyde + Pyruvate <=> (2S,4S)-4-Hydroxy-2,3,4,5-tetrahydrodipicolinate + H2O (R10147, EC 4.3.3.7). Catalysed by 4-hydroxy-tetrahydrodipicolinate synthase: FIS3754_13650.
* (2S,4S)-4-Hydroxy-2,3,4,5-tetrahydrodipicolinate => 2,3,4,5-Tetrahydrodipicolinate. 2,3,4,5-Tetrahydrodipicolinate + NAD+ + H2O <=> (2S,4S)-4-Hydroxy-2,3,4,5-tetrahydrodipicolinate + NADH + H+ (R04198, EC 1.17.1.8). Catalysed by 4-hydroxy-tetrahydrodipicolinate reductase: FIS3754_04900.
* (2S,4S)-4-Hydroxy-2,3,4,5-tetrahydrodipicolinate => 2,3,4,5-Tetrahydrodipicolinate. 2,3,4,5-Tetrahydrodipicolinate + NADP+ + H2O <=> (2S,4S)-4-Hydroxy-2,3,4,5-tetrahydrodipicolinate + NADPH + H+ (R04199, EC 1.17.1.8). Catalysed by 4-hydroxy-tetrahydrodipicolinate reductase: FIS3754_04900.

[Other genes on the map]
* FIS3754_13640: aspartate-semialdehyde dehydrogenase [K00133; EC 1.2.1.11]
